LPS lipid A biosynthesis in Shewanella violacea DSS12

Class: Bacterial outer membrane biogenesis. Proteins placed by automatic annotation (unreviewed entries).

Member: UDP-N-acetylglucosamine diphosphorylase (EC 2.7.7.23); glucosamine-1-phosphate N-acetyltransferase (EC 2.3.1.157). Genes: glmU (SVI_4332, D4ZFD9)
  N-acetyl-alpha-D-glucosamine 1-phosphate + UTP + H(+) = UDP-N-acetyl-alpha-D-glucosamine + diphosphate [RHEA:13509]
  alpha-D-glucosamine 1-phosphate + acetyl-CoA = N-acetyl-alpha-D-glucosamine 1-phosphate + CoA + H(+) [RHEA:13725]
Member: UDP-3-O-(3-hydroxymyristoyl)glucosamine N-acyltransferase (EC 2.3.1.191). Genes: lpxD (SVI_1243, D4ZHR5)
  a UDP-3-O-[(3R)-3-hydroxyacyl]-alpha-D-glucosamine + a (3R)-hydroxyacyl-[ACP] = a UDP-2-N,3-O-bis[(3R)-3-hydroxyacyl]-alpha-D-glucosamine + holo-[ACP] + H(+) [RHEA:53836]
Member: lipid-A-disaccharide synthase (EC 2.4.1.182). Genes: lpxB (SVI_1246, D4ZHR8)
  a lipid X + a UDP-2-N,3-O-bis[(3R)-3-hydroxyacyl]-alpha-D-glucosamine = a lipid A disaccharide + UDP + H(+) [RHEA:67828]
